# Pantothenate and CoA biosynthesis - Thermus aquaticus
KEGG pathway taq00770
Organism: Thermus aquaticus (Prokaryotes > Bacteria > Deinococcota > Thermus)
The steps and any description are KEGG's general ones. This genome's genes are matched to them by orthology.
Class: Metabolism > Metabolism of cofactors and vitamins

[Coenzyme A biosynthesis, pantothenate => CoA (module M00120, complete in this genome)]
1) Pantothenate => D-4'-Phosphopantothenate. ATP + Pantothenate <=> ADP + D-4'-Phosphopantothenate (R03018, EC 2.7.1.33). Catalysed by type III pantothenate kinase: TO73_0567.
2) D-4'-Phosphopantothenate => (R)-4'-Phosphopantothenoyl-L-cysteine. CTP + D-4'-Phosphopantothenate + L-Cysteine <=> CMP + Diphosphate + (R)-4'-Phosphopantothenoyl-L-cysteine (R04231, EC 6.3.2.5). Catalysed by phosphopantothenoylcysteine decarboxylase / phosphopantothenate---cysteine ligase: TO73_0430.
3) (R)-4'-Phosphopantothenoyl-L-cysteine => Pantetheine 4'-phosphate. (R)-4'-Phosphopantothenoyl-L-cysteine <=> Pantetheine 4'-phosphate + CO2 (R03269, EC 4.1.1.36). Catalysed by phosphopantothenoylcysteine decarboxylase / phosphopantothenate---cysteine ligase: TO73_0430.
4) Pantetheine 4'-phosphate <=> Dephospho-CoA. ATP + Pantetheine 4'-phosphate <=> Diphosphate + Dephospho-CoA (R03035, EC 2.7.7.3). Catalysed by pantetheine-phosphate adenylyltransferase: TO73_1084.
5) Dephospho-CoA => CoA. ATP + Dephospho-CoA <=> ADP + CoA (R00130, EC 2.7.1.24). Catalysed by dephospho-CoA kinase: TO73_0721.

[Pantothenate biosynthesis, valine/L-aspartate => pantothenate (module M00119, partly present)]
1) L-Valine <=> 3-Methyl-2-oxobutanoic acid. L-Valine + 2-Oxoglutarate <=> 3-Methyl-2-oxobutanoic acid + L-Glutamate (R01214, EC 2.6.1.42). Catalysed by branched-chain amino acid aminotransferase: TO73_1995.
2) 3-Methyl-2-oxobutanoic acid => 2-Dehydropantoate. 5,10-Methylenetetrahydrofolate + 3-Methyl-2-oxobutanoic acid + H2O <=> Tetrahydrofolate + 2-Dehydropantoate (R01226, EC 2.1.2.11). Catalysed by 3-methyl-2-oxobutanoate hydroxymethyltransferase: TO73_1791.
3) 2-Dehydropantoate <=> (R)-Pantoate. Reaction R02472. No gene is listed for this step.
4) New starting compound: L-Aspartate => beta-Alanine. L-Aspartate <=> beta-Alanine + CO2 (R00489, EC 4.1.1.11). Catalysed by aspartate 1-decarboxylase: TO73_1149.
5) (R)-Pantoate + beta-Alanine => Pantothenate. ATP + (R)-Pantoate + beta-Alanine <=> AMP + Diphosphate + Pantothenate (R02473, EC 6.3.2.1). Catalysed by pantoate--beta-alanine ligase: TO73_0222.

[Further reactions]
- CoA + Apo-[acyl-carrier protein] => Acyl-carrier protein + Adenosine 3',5'-bisphosphate. CoA + Apo-[acyl-carrier protein] <=> Adenosine 3',5'-bisphosphate + Acyl-carrier protein (R01625, EC 2.7.8.7). Catalysed by holo-[acyl-carrier protein] synthase: TO73_0549.
- Pyruvate => (S)-2-Acetolactate. (S)-2-Acetolactate + CO2 <=> 2 Pyruvate (R00226, EC 2.2.1.6). Catalysed by acetolactate synthase I/II/III large subunit: TO73_1343; acetolactate synthase I/III small subunit: TO73_1342.
- (S)-2-Acetolactate => (R)-2,3-Dihydroxy-3-methylbutanoate. (R)-2,3-Dihydroxy-3-methylbutanoate + NADP+ <=> (S)-2-Acetolactate + NADPH + H+ (R04439, EC 1.1.1.86). Catalysed by ketol-acid reductoisomerase: TO73_1341.
- (R)-2,3-Dihydroxy-3-methylbutanoate => 3-Methyl-2-oxobutanoic acid. (R)-2,3-Dihydroxy-3-methylbutanoate <=> 3-Methyl-2-oxobutanoic acid + H2O (R04441, EC 4.2.1.9). Catalysed by dihydroxy-acid dehydratase: TO73_1433.
- Pantetheine => Pantetheine 4'-phosphate. ATP + Pantetheine <=> ADP + Pantetheine 4'-phosphate (R02971, EC 2.7.1.33). Catalysed by type III pantothenate kinase: TO73_0567.
- N-((R)-Pantothenoyl)-L-cysteine => (R)-4'-Phosphopantothenoyl-L-cysteine. ATP + N-((R)-Pantothenoyl)-L-cysteine <=> ADP + (R)-4'-Phosphopantothenoyl-L-cysteine (R04391, EC 2.7.1.33). Catalysed by type III pantothenate kinase: TO73_0567.

[Modules complete in this genome]
- Valine/isoleucine biosynthesis, pyruvate => valine / 2-oxobutanoate => isoleucine (M00019)
- Coenzyme A biosynthesis, pantothenate => CoA (M00120)
